Beta-alanine biosynthesis in Gossypium mustelinum

Class: Amino-acid biosynthesis. Proteins placed by automatic annotation (unreviewed entries).

Other members. Genes: E1A91_D09G195100v1 (A0A5D2TNZ8), E1A91_A09G186300v1 (A0A5D2XZN8)
